oxidized GTP and dGTP detoxification

Organism: Homo sapiens
Source: HumanCyc 17.1
This pathway was predicted computationally in this organism.

Reaction steps:
1. dGTP + hydroxyl radical => H+ + 8-oxo-dGTP (RXN-11410)
   no enzyme is linked to this step in the database
2. H2O + 8-oxo-dGTP => diphosphate + H+ + 8-oxo-dGMP (EC 3.6.1.55; RXN-11396)
   enzyme: 8-oxo-dGTP diphosphatase, encoded by NUDT1; evidence: experimental, PMID 11756418. Note: Endogenous oxidation of nucleic acids, such as DNA, RNA, and their precursors by reactive oxygen species generated under normal metabolic conditions can induce spontaneous mutagenesis and cell death. The HS02879-MONOMER enzyme hydrolyzes oxidized purine nucleoside triphosphates such as 2-hydroxy-dATP, thereby preventing their misincorporation into DNA. It can also recognize 8-oxo-dGTP and 8-oxo-dATP with lower efficiency. The human enzyme has a much wider substrate range from the homologous E. coli enzyme, MutT, which recognizes only 8-oxo-dGTP and 8-oxo-GTP. The human HS02879 gene was cloned and expressed in E. coli, and purified to homogeneity [PMID 11756418]. Residues at position Trp-117 and Asp-119 of MTH1, which are not conserved in MutT, affected the substrate specificity. Trp-117 is essential for MTH1 to recognize both 8-oxo-dGTP and 2-hydroxy-dATP, whereas Asp-119 is only essential for recognizing 2-hydroxy-dATP, thus suggesting that origins of the substrate-binding pockets for MTH1 and MutT are different.
3. hydroxyl radical + GTP => H+ + 8-oxo-GTP (RXN-11409)
   no enzyme is linked to this step in the database
4. H2O + 8-oxo-GTP => diphosphate + 8-oxo-GMP + H+ (EC 3.6.1.-; RXN-11397)
   no enzyme is linked to this step in the database

Genes (1): NUDT1

Identifier: PWY-6502
Synonyms: 8-oxo-7,8-dihydro-guanosine-triphosphate and 8-oxo-7,8-dihydro-deoxyguanosine-triphosphate; oxidized guanosine triphosphate and deoxyguanosine triphosphate detoxification; 8-oxo-(d)GTP detoxification
Pathway class: Metabolic Clusters; 8-oxo-GTP and 8-oxo-dGTP Detoxification
Evidence: computational
